Organism: Populus trichocarpa
Source: MapMan bin assignment (PLAZA 5.0)

Genes assigned to this bin (1):
- LOC7489857 (nuclear pore complex protein NUP133)

MapMan bin: Protein translocation > nucleus > nucleocytoplasmic transport > nuclear pore complex (NPC) > outer ring > scaffold nucleoporin (NUP133)
Identifier: 23.5.1.1.1.3
Parent bin: Protein translocation > nucleus > nucleocytoplasmic transport > nuclear pore complex (NPC) > outer ring
